Pathway: Biosynthesis of various plant secondary metabolites - Corynebacterium glyciniphilum
KEGG pathway cgy00999
Organism: Corynebacterium glyciniphilum (Prokaryotes > Bacteria > Actinomycetota > Corynebacterium)
Derived from the reference map by orthology, which does not show that the pathway is active here.
Class: Metabolism > Biosynthesis of other secondary metabolites

[Reactions]
L-Methionine => S-Adenosyl-L-methionine. Orthophosphate + Diphosphate + S-Adenosyl-L-methionine <=> ATP + L-Methionine + H2O (R00177, EC 2.5.1.6). Catalysed by S-adenosylmethionine synthetase: metK (CGLY_08365).
cis-beta-D-Glucosyl-2-hydroxycinnamate => cis-2-Hydroxycinnamate. cis-beta-D-Glucosyl-2-hydroxycinnamate + H2O <=> cis-2-Hydroxycinnamate + D-Glucose (R04998, EC 3.2.1.21). Catalysed by beta-glucosidase: bglB (CGLY_15835).
